Pathway: Mitophagy - animal - Tetraodon nigroviridis (spotted green pufferfish)
KEGG pathway tng04137
Organism: Tetraodon nigroviridis (spotted green pufferfish) (Eukaryotes > Animals > Fishes > other Teleostei)
Derived from the reference map by orthology, which does not show that the pathway is active here.
Only part of this genome's gene assignments is listed here.
Class: Cellular Processes > Transport and catabolism

Interactions and regulation (reference wiring, genes placed by orthology)
* Key: -> activation, -| inhibition, => induced expression, =| repressed expression, --- binding, -+- dissociation, ..> indirect effect, -/- lost interaction, ... state change.
* GSTEN00021431G001 [AMFR] -> the complex of GSTEN00019300G001 [RP-L40e]/GSTEN00038458G001 [RP-L40e]/GSTEN00034593G001 [RP-S27Ae] + GSTEN00001199G001 [MFN1] group (GSTEN00001199G001 [MFN1], GSTEN00028935G001 [MFN1], GSTEN00007382G001 [MFN2], GSTEN00004816G001 [RHOT1], GSTEN00004933G001 [RHOT1], GSTEN00024065G001 [RHOT2], GSTEN00035631G001 [FKBP8], GSTEN00020151G001 [TOM70]) (ubiquitination)
* GSTEN00007436G001 [SMURF] group (GSTEN00007436G001 [SMURF], GSTEN00012269G001 [SMURF], GSTEN00026343G001 [SMURF], GSTEN00026632G001 [SMURF]) -> the complex of GSTEN00019300G001 [RP-L40e]/GSTEN00038458G001 [RP-L40e]/GSTEN00034593G001 [RP-S27Ae] + GSTEN00001199G001 [MFN1] group (ubiquitination)
* GSTEN00017168G001 [TRAF2]/GSTEN00020052G001 [TRAF2]/GSTEN00025207G001 [TRAF2] -> the complex of GSTEN00019300G001 [RP-L40e]/GSTEN00038458G001 [RP-L40e]/GSTEN00034593G001 [RP-S27Ae] + GSTEN00001199G001 [MFN1] group (ubiquitination)
* GSTEN00005520G001 [MARCH5]/GSTEN00006521G001 [MARCH5]/GSTEN00025406G001 [MARCH5] -> the complex of GSTEN00019300G001 [RP-L40e]/GSTEN00038458G001 [RP-L40e]/GSTEN00034593G001 [RP-S27Ae] + GSTEN00001199G001 [MFN1] group (ubiquitination)
* the complex of GSTEN00008254G001 [PINK1]/GSTEN00023370G001 [PINK1] + GSTEN00005443G001 [TOM40]/GSTEN00012198G001 [TOM40]/GSTEN00018963G001 [TOM40] + GSTEN00020151G001 [TOM70] + GSTEN00004143G001 [TOM20]/GSTEN00030866G001 [TOM20] + GSTEN00003506G001 [TOM7] -> GSTEN00006442G001 [SIAH1]; GSTEN00016008G001 [ARIH1]; GSTEN00021800G001 [BECN]
* the complex of GSTEN00008254G001 [PINK1]/GSTEN00023370G001 [PINK1] + GSTEN00005443G001 [TOM40]/GSTEN00012198G001 [TOM40]/GSTEN00018963G001 [TOM40] + GSTEN00020151G001 [TOM70] + GSTEN00004143G001 [TOM20]/GSTEN00030866G001 [TOM20] + GSTEN00003506G001 [TOM7] -> GSTEN00025039G001 [PARK2] (phosphorylation)
* GSTEN00016008G001 [ARIH1] -> the complex of GSTEN00019300G001 [RP-L40e]/GSTEN00038458G001 [RP-L40e]/GSTEN00034593G001 [RP-S27Ae] + GSTEN00001199G001 [MFN1] group (ubiquitination)
* GSTEN00006442G001 [SIAH1] -> the complex of GSTEN00019300G001 [RP-L40e]/GSTEN00038458G001 [RP-L40e]/GSTEN00034593G001 [RP-S27Ae] + GSTEN00001199G001 [MFN1] group (ubiquitination)
* GSTEN00025039G001 [PARK2] -> the complex of GSTEN00019300G001 [RP-L40e]/GSTEN00038458G001 [RP-L40e]/GSTEN00034593G001 [RP-S27Ae] + GSTEN00001199G001 [MFN1] group (ubiquitination)
* GSTEN00025039G001 [PARK2] -| GSTEN00007382G001 [MFN2]
* GSTEN00007382G001 [MFN2] --- GSTEN00028977G001 [OPA1]
* GSTEN00008254G001 [PINK1]/GSTEN00023370G001 [PINK1] -> GSTEN00008621G001 [BCL2L1]/GSTEN00014059G001 [BCL2L1]/GSTEN00020506G001 [BCL2L1] (phosphorylation)
* GSTEN00008621G001 [BCL2L1]/GSTEN00014059G001 [BCL2L1]/GSTEN00020506G001 [BCL2L1] -| GSTEN00031073G001 [PGAM5]
* GSTEN00031073G001 [PGAM5] -| GSTEN00021797G001 [FUNDC1]/GSTEN00027182G001 [FUNDC1] (dephosphorylation)
* GSTEN00021797G001 [FUNDC1]/GSTEN00027182G001 [FUNDC1] --- GSTEN00004220G001 [GABARAP] group (GSTEN00004220G001 [GABARAP], GSTEN00015793G001 [GABARAP], GSTEN00016825G001 [GABARAP], GSTEN00019225G001 [GABARAP], GSTEN00004007G001 [MAP1LC], GSTEN00008303G001 [MAP1LC], GSTEN00031163G001 [MAP1LC])
* GSTEN00023363G001 [MUL1]/GSTEN00028458G001 [MUL1] -> the complex of GSTEN00019300G001 [RP-L40e]/GSTEN00038458G001 [RP-L40e]/GSTEN00034593G001 [RP-S27Ae] + GSTEN00001199G001 [MFN1] group (ubiquitination)
* GSTEN00005064G001 [TBK1] -> GSTEN00004418G001 [SQSTM1]; GSTEN00013257G001 [OPTN] (phosphorylation)
* GSTEN00004418G001 [SQSTM1] --- GSTEN00004220G001 [GABARAP] group
* GSTEN00013257G001 [OPTN] --- GSTEN00004220G001 [GABARAP] group
* GSTEN00018050G001 [USP8] -> GSTEN00025039G001 [PARK2]
* GSTEN00013121G001 [USP15] -| GSTEN00001199G001 [MFN1] group
* GSTEN00001199G001 [MFN1] group --- GSTEN00017473G001 [TAX1BP1]/GSTEN00034121G001 [TAX1BP1]; GSTEN00004418G001 [SQSTM1]; GSTEN00013257G001 [OPTN]; GSTEN00007040G001 [NBR1]/GSTEN00026932G001 [NBR1]
* GSTEN00017473G001 [TAX1BP1]/GSTEN00034121G001 [TAX1BP1] --- GSTEN00004220G001 [GABARAP] group
* GSTEN00007040G001 [NBR1]/GSTEN00026932G001 [NBR1] --- GSTEN00004220G001 [GABARAP] group
* GSTEN00029511G001 [USP30] -| GSTEN00001199G001 [MFN1] group
* GSTEN00006008G001 [CSNK2A]/GSTEN00006230G001 [CSNK2A]/GSTEN00034172G001 [CSNK2A] -| GSTEN00021797G001 [FUNDC1]/GSTEN00027182G001 [FUNDC1] (phosphorylation)
* GSTEN00033858G001 [SRC]/GSTEN00036856G001 [SRC] -| GSTEN00021797G001 [FUNDC1]/GSTEN00027182G001 [FUNDC1] (phosphorylation)
* GSTEN00011656G001 [ULK1] -> GSTEN00021797G001 [FUNDC1]/GSTEN00027182G001 [FUNDC1]; GSTEN00024948G001 [BNIP3]/GSTEN00026677G001 [BNIP3]; GSTEN00009389G001 [BNIP3L]/GSTEN00009595G001 [BNIP3L] (phosphorylation)
* GSTEN00009389G001 [BNIP3L]/GSTEN00009595G001 [BNIP3L] --- GSTEN00004220G001 [GABARAP] group
* GSTEN00024948G001 [BNIP3]/GSTEN00026677G001 [BNIP3] --- GSTEN00004220G001 [GABARAP] group
* GSTEN00019977G001 [EIF2AK3] -> GSTEN00022999G001 [EIF2S1] (phosphorylation)
* GSTEN00022999G001 [EIF2S1] -> GSTEN00021675G001 [ATF4]
* GSTEN00021675G001 [ATF4] => GSTEN00025039G001 [PARK2]
* GSTEN00003165G001 [HRAS] group (GSTEN00003165G001 [HRAS], GSTEN00021499G001 [HRAS], GSTEN00022812G001 [KRAS], GSTEN00014485G001 [MRAS], GSTEN00017804G001 [RRAS2]) -> GSTEN00013040G001 [HIF1A]/GSTEN00032216G001 [HIF1A]/GSTEN00032217G001 [HIF1A] (indirect effect)
* GSTEN00013040G001 [HIF1A]/GSTEN00032216G001 [HIF1A]/GSTEN00032217G001 [HIF1A] => GSTEN00024948G001 [BNIP3]/GSTEN00026677G001 [BNIP3]; GSTEN00009389G001 [BNIP3L]/GSTEN00009595G001 [BNIP3L]
* GSTEN00014434G001 [JNK]/GSTEN00019882G001 [JNK]/GSTEN00030625G001 [JNK] -> GSTEN00013845G001 [JUN]/GSTEN00015028G001 [JUN]/GSTEN00020512G001 [JUN] (phosphorylation)
* GSTEN00008908G001 [transcription factor E2F1] => GSTEN00024948G001 [BNIP3]/GSTEN00026677G001 [BNIP3]
* GSTEN00000890G001 [RELA]/GSTEN00001997G001 [RELA]/GSTEN00005456G001 [RELA] =| GSTEN00024948G001 [BNIP3]/GSTEN00026677G001 [BNIP3]
* GSTEN00035631G001 [FKBP8] --- GSTEN00004220G001 [GABARAP] group
* GSTEN00023363G001 [MUL1]/GSTEN00028458G001 [MUL1] --- GSTEN00004220G001 [GABARAP] group
* GSTEN00003777G001 [SAM50]/GSTEN00004537G001 [SAM50] --- GSTEN00004220G001 [GABARAP] group
* GSTEN00010554G001 [PHB2] --- GSTEN00004220G001 [GABARAP] group
* GSTEN00012203G001 [NLRX1] --- GSTEN00004220G001 [GABARAP] group
* GSTEN00011695G001 [MTX]/GSTEN00018722G001 [MTX]/GSTEN00028666G001 [MTX] --- GSTEN00004220G001 [GABARAP] group
* GSTEN00013587G001 [SP1] => GSTEN00009389G001 [BNIP3L]/GSTEN00009595G001 [BNIP3L]
* GSTEN00019217G001 [TP53] => GSTEN00009389G001 [BNIP3L]/GSTEN00009595G001 [BNIP3L]
* GSTEN00003263G001 [RABGEF1] group (GSTEN00003263G001 [RABGEF1], GSTEN00011397G001 [RABGEF1], GSTEN00014759G001 [RABGEF1], GSTEN00014760G001 [RABGEF1], GSTEN00016795G001 [RABGEF1]) -> GSTEN00017460G001 [RAB5A] group (GSTEN00017460G001 [RAB5A], GSTEN00021960G001 [RAB5A], GSTEN00012836G001 [RAB5B], GSTEN00005991G001 [RAB5C], GSTEN00022051G001 [RAB5C])
* the complex of GSTEN00014076G001 [MON1]/GSTEN00027535G001 [MON1] + GSTEN00024165G001 [CCZ1] -> GSTEN00020976G001 [RAB7A]/GSTEN00027277G001 [RAB7A]
* GSTEN00024358G001 [FIS1] -> GSTEN00002848G001 [TBC1D15]/GSTEN00034206G001 [TBC1D15]/GSTEN00011662G001 [TBC1D17]
* GSTEN00002848G001 [TBC1D15]/GSTEN00034206G001 [TBC1D15]/GSTEN00011662G001 [TBC1D17] -> GSTEN00020976G001 [RAB7A]/GSTEN00027277G001 [RAB7A]

Genes
* GSTEN00003165G001: unnamed protein product [K02833]
* GSTEN00021499G001: unnamed protein product [K02833]
* GSTEN00019300G001: unnamed protein product [K02927]
* GSTEN00038458G001: unnamed protein product [K02927]
* GSTEN00034593G001: unnamed protein product [K02977]
* GSTEN00006008G001: unnamed protein product [K03097; EC 2.7.11.1]
* GSTEN00006230G001: unnamed protein product [K03097; EC 2.7.11.1]
* GSTEN00034172G001: unnamed protein product [K03097; EC 2.7.11.1]
* GSTEN00017168G001: unnamed protein product [K03173; EC 2.3.2.27]
* GSTEN00020052G001: unnamed protein product [K03173; EC 2.3.2.27]
* GSTEN00025207G001: unnamed protein product [K03173; EC 2.3.2.27]
* GSTEN00022999G001: unnamed protein product [K03237]
* GSTEN00021675G001: unnamed protein product [K04374]
* GSTEN00014434G001: unnamed protein product [K04440; EC 2.7.11.24]
* GSTEN00019882G001: unnamed protein product [K04440; EC 2.7.11.24]
* GSTEN00030625G001: unnamed protein product [K04440; EC 2.7.11.24]
* GSTEN00013845G001: unnamed protein product [K04448]
* GSTEN00015028G001: unnamed protein product [K04448]
* GSTEN00020512G001: unnamed protein product [K04448]
* GSTEN00019217G001: unnamed protein product [K04451]
* GSTEN00006442G001: unnamed protein product [K04506; EC 2.3.2.27]
* GSTEN00025039G001: unnamed protein product [K04556; EC 2.3.2.31]
* GSTEN00008621G001: unnamed protein product [K04570]
* GSTEN00014059G001: unnamed protein product [K04570]
* GSTEN00020506G001: unnamed protein product [K04570]
* GSTEN00007436G001: unnamed protein product [K04678; EC 2.3.2.26]
* GSTEN00012269G001: unnamed protein product [K04678; EC 2.3.2.26]
* GSTEN00026343G001: unnamed protein product [K04678; EC 2.3.2.26]
* GSTEN00026632G001: unnamed protein product [K04678; EC 2.3.2.26]
* GSTEN00013587G001: unnamed protein product [K04684]
* GSTEN00000890G001: unnamed protein product [K04735]
* GSTEN00001997G001: unnamed protein product [K04735]
* GSTEN00005456G001: unnamed protein product [K04735]
* GSTEN00005064G001: unnamed protein product [K05410; EC 2.7.11.10]
* GSTEN00008254G001: unnamed protein product [K05688; EC 2.7.11.1]
* GSTEN00023370G001: unnamed protein product [K05688; EC 2.7.11.1]
* GSTEN00033858G001: unnamed protein product [K05704; EC 2.7.10.2]
* GSTEN00036856G001: unnamed protein product [K05704; EC 2.7.10.2]
* GSTEN00007382G001: unnamed protein product [K06030; EC 3.6.5.-]
* GSTEN00003777G001: unnamed protein product [K07277]
* GSTEN00004537G001: unnamed protein product [K07277]
* GSTEN00022812G001: unnamed protein product [K07827]
* GSTEN00017804G001: unnamed protein product [K07830]
* GSTEN00014485G001: unnamed protein product [K07831]
* GSTEN00004816G001: unnamed protein product [K07870; EC 3.6.5.-]
* GSTEN00004933G001: unnamed protein product [K07870; EC 3.6.5.-]
* GSTEN00024065G001: unnamed protein product [K07871; EC 3.6.5.-]
* GSTEN00017460G001: unnamed protein product [K07887]
* GSTEN00021960G001: unnamed protein product [K07887]
* GSTEN00012836G001: unnamed protein product [K07888]
* GSTEN00005991G001: unnamed protein product [K07889]
* GSTEN00022051G001: unnamed protein product [K07889]
* GSTEN00020976G001: unnamed protein product [K07897; EC 3.6.5.2]
* GSTEN00027277G001: unnamed protein product [K07897; EC 3.6.5.2]
* GSTEN00013040G001: unnamed protein product [K08268]
* GSTEN00032216G001: unnamed protein product [K08268]
* GSTEN00032217G001: unnamed protein product [K08268]
* GSTEN00021800G001: unnamed protein product [K08334]
* GSTEN00004220G001: unnamed protein product [K08341]
* GSTEN00015793G001: unnamed protein product [K08341]
* GSTEN00016825G001: unnamed protein product [K08341]
* GSTEN00019225G001: unnamed protein product [K08341]
* GSTEN00019977G001: unnamed protein product [K08860; EC 2.7.11.1]
* GSTEN00000144G001: unnamed protein product [K09408]
* GSTEN00012152G001: unnamed protein product [K09408]
* GSTEN00023093G001: unnamed protein product [K09408]
* GSTEN00035756G001: unnamed protein product [K09408]
* GSTEN00035631G001: unnamed protein product [K09574; EC 5.2.1.8]
* GSTEN00004007G001: unnamed protein product [K10435]
* GSTEN00008303G001: unnamed protein product [K10435]
* GSTEN00031163G001: unnamed protein product [K10435]
* GSTEN00021431G001: unnamed protein product [K10636; EC 2.3.2.36]
* GSTEN00005520G001: unnamed protein product [K10660; EC 2.3.2.27]
* GSTEN00006521G001: unnamed protein product [K10660; EC 2.3.2.27]
* GSTEN00025406G001: unnamed protein product [K10660; EC 2.3.2.27]
* GSTEN00005443G001: unnamed protein product [K11518]
* GSTEN00012198G001: unnamed protein product [K11518]
* GSTEN00018963G001: unnamed protein product [K11518]
* GSTEN00018050G001: unnamed protein product [K11839; EC 3.4.19.12]
* GSTEN00029511G001: unnamed protein product [K11851; EC 3.4.19.12]
* GSTEN00016008G001: unnamed protein product [K11968; EC 2.3.2.31]
* GSTEN00012203G001: unnamed protein product [K12653]
* GSTEN00028646G001: unnamed protein product [K13525]
* GSTEN00004418G001: unnamed protein product [K14381]
* GSTEN00024948G001: unnamed protein product [K15464]
* GSTEN00026677G001: unnamed protein product [K15464]
* GSTEN00009389G001: unnamed protein product [K15465]
* GSTEN00009595G001: unnamed protein product [K15465]
* GSTEN00031073G001: unnamed protein product [K15637; EC 3.1.3.16]
* GSTEN00023363G001: unnamed protein product [K15688; EC 2.3.2.27]
* GSTEN00028458G001: unnamed protein product [K15688; EC 2.3.2.27]
* GSTEN00028977G001: unnamed protein product [K17079; EC 3.6.5.5]
* GSTEN00010554G001: unnamed protein product [K17081]
* GSTEN00008908G001: unnamed protein product [K17454]
* GSTEN00020151G001: unnamed protein product [K17768]
* GSTEN00004143G001: unnamed protein product [K17770]
* GSTEN00030866G001: unnamed protein product [K17770]
* GSTEN00003506G001: unnamed protein product [K17771]
* GSTEN00011695G001: unnamed protein product [K17776]
* GSTEN00018722G001: unnamed protein product [K17776]
* GSTEN00028666G001: unnamed protein product [K17776]
* GSTEN00016155G001: unnamed protein product [K17907]
* GSTEN00031959G001: unnamed protein product [K17907]
* GSTEN00024358G001: unnamed protein product [K17969]
* GSTEN00021797G001: unnamed protein product [K17986]
* GSTEN00027182G001: unnamed protein product [K17986]
* GSTEN00007040G001: unnamed protein product [K17987]
* GSTEN00026932G001: unnamed protein product [K17987]
* GSTEN00011662G001: unnamed protein product [K19945]
* GSTEN00013257G001: unnamed protein product [K19946]
* GSTEN00003263G001: unnamed protein product [K20131]
* GSTEN00011397G001: unnamed protein product [K20131]
* GSTEN00014759G001: unnamed protein product [K20131]
* GSTEN00014760G001: unnamed protein product [K20131]
* GSTEN00016795G001: unnamed protein product [K20131]
* GSTEN00002848G001: unnamed protein product [K20168]
* GSTEN00034206G001: unnamed protein product [K20168]
* GSTEN00014076G001: unnamed protein product [K20195]
* GSTEN00027535G001: unnamed protein product [K20195]
* GSTEN00013121G001: unnamed protein product [K21343; EC 3.4.19.12]
* GSTEN00017473G001: unnamed protein product [K21347]
* GSTEN00034121G001: unnamed protein product [K21347]
* GSTEN00001199G001: unnamed protein product [K21356; EC 3.6.5.-]
* GSTEN00028935G001: unnamed protein product [K21356; EC 3.6.5.-]
* GSTEN00011656G001: unnamed protein product [K21357; EC 2.7.11.1]
* GSTEN00024165G001: unnamed protein product [K27045]
